A KEGG organism pathway
Organism: Gavialis gangeticus (Gharial) (Eukaryotes > Animals > Reptiles > Crocodylia)
Projected from a reference pathway through KEGG orthologs, so not all of it need apply to this organism.

[Genes]
- SSBP1 (109296173): single-stranded DNA-binding protein, mitochondrial [K03111]
- RNASEH1 (109300126): ribonuclease H1 [K03469; EC 3.1.26.4]
- RPA1 (109293394): replication protein [K07466]
- PCNA (109295481): proliferating cell nuclear antigen [K04802]
- DNA2 (109291002): DNA replication ATP-dependent helicase/nuclease DNA2 isoform X1 [K10742; EC 5.6.2.3, 3.1.-.-]
- FEN1 (109289074): flap endonuclease 1 [K04799; EC 3.1.-.-]
- POLA1 (109302746): DNA polymerase alpha catalytic subunit isoform X1 [K02320; EC 2.7.7.7]
- PRIM1 (109293224): DNA primase small subunit [K02684; EC 2.7.7.102]
- PRIM2 (109299830): DNA primase large subunit [K02685]
- POLD3 (109291746): DNA polymerase delta subunit 3 isoform X1 [K03504]
- POLE2 (109298303): DNA polymerase epsilon subunit 2 [K02325; EC 2.7.7.7]
- POLE3 (109292796): DNA polymerase epsilon subunit 3 [K02326; EC 2.7.7.7]
- MCM2 (109289057): DNA replication licensing factor MCM2 [K02540; EC 5.6.2.3]
- MCM3 (109300261): DNA replication licensing factor MCM3 [K02541; EC 5.6.2.3]
- MCM4 (109304432): DNA replication licensing factor MCM4 [K02212; EC 5.6.2.3]
- MCM5 (109296078): DNA replication licensing factor MCM5 isoform X1 [K02209; EC 5.6.2.3]
- MCM6 (109301356): DNA replication licensing factor MCM6 [K02542; EC 5.6.2.3]
- RPA2 (109293905): replication protein [K10739]
- RPA3 (109291442): replication protein [K10740]
- RFC1 (109303815): replication factor [K10754]

Name of this pathway: DNA replication - Gavialis gangeticus (Gharial)
KEGG pathway ggn03030
Class: Genetic Information Processing > Replication and repair
